Organism: Methylophaga frappieri. Proteins placed by automatic annotation (unreviewed entries).

Sub-pathway: L-methionine from S-methyl-5-thio-alpha-D-ribose 1-phosphate
Step 1 of 6: S-methyl-5-thioribose-1-phosphate isomerase (EC 5.3.1.23). Genes: mtnA (Q7C_983, I1YGV9)
  5-(methylsulfanyl)-alpha-D-ribose 1-phosphate = 5-(methylsulfanyl)-D-ribulose 1-phosphate [RHEA:19989]
  5-deoxy-alpha-D-ribose 1-phosphate = 5-deoxy-D-ribulose 1-phosphate [RHEA:61296]

Pathway: L-methionine biosynthesis via salvage pathway (amino-acid biosynthesis) in Methylophaga frappieri.
